chlorogenic acid biosynthesis II

Organism: Brassica rapa FPsc
Source: Brapa_FPscCyc table of 20180702 (computationally predicted pathway/genome database)

Identifier: PWY-6040
Pathway class: Cinnamate Biosynthesis
Evidence in the reference record: computational

Summary (from the reference record of this pathway):
Chlorogenic acid 5-O-caffeoyl-D-quinic acid of the most widespread hydroxycinnamic acid derivatives in the plant kingdom. Their physiological roles include defense, disease resistance and role in growth regulation [PMID 2821918]. The reaction is strictly dependent on molecular oxygen and on NADPH as reducing cofactor. only one enzyme species which is responsible for the hydroxylation of the 5-O-(4-coumaric) esters of both D-quinate and shikimate. The activity of this enzyme is greatly increased by in vivo irradiation of the cells with blue/uv light. Biosynthesis of the predominant caffeic acid conjugates in carrot Daucus carota cells occurs via the corresponding 4-coumaric acid esters. Thus, in this system, 5-O-(4-coumaroyl)-D-quinate can be seen as the final intermediate in the chlorogenic acid pathway.

Reaction steps:
1. L-quinate + (E)-4-coumaroyl-CoA => trans-5-O-(4-coumaroyl)-D-quinate + coenzyme A (EC 2.3.1.133; RXN-2601)
   enzyme: hydroxycinnamoyl-CoA quinate hydroxycinnamoyltransferase, encoded by Brara.A01944, Brara.B00031, Brara.B03331, Brara.C00317, Brara.D00914, Brara.E00582, Brara.G00003, Brara.G00637, Brara.G01192, Brara.J02932
2. H+ + trans-5-O-(4-coumaroyl)-D-quinate + dioxygen + NADPH => chlorogenate + H2O + NADP+ (EC 1.14.13.36; 1.14.13.36-RXN)
   enzyme: trans-5-O-(4-coumaroyl)-D-quinate,NADPH:oxygen oxidoreductase (3-hydroxylating), encoded by Brara.C02206, Brara.D02493, Brara.E00193, Brara.J02349
3. shikimate + (E)-4-coumaroyl-CoA => 4-coumaroylshikimate + coenzyme A (EC 2.3.1.133; 2.3.1.133-RXN)
   enzyme: shikimate O-hydroxycinnamoyltransferase, encoded by Brara.A01944, Brara.A02146, Brara.B00031, Brara.B02474, Brara.B03331, Brara.B03703, Brara.C00317, Brara.C01167, Brara.D00914, Brara.D02170, Brara.E00582, Brara.G00003, Brara.G01192, Brara.G01193, Brara.G01633, Brara.I00767, Brara.I00863, Brara.I03384, Brara.J00938, Brara.J02932, Brara.K01574
4. 4-coumaroylshikimate + NADPH + dioxygen + H+ => 5-O-caffeoylshikimate + NADP+ + H2O (EC 1.14.13.36; RXN-2581)
   enzyme: p-coumaroyl ester 3'-hydroxylase, encoded by Brara.C02206, Brara.D02493, Brara.E00193, Brara.J02349

Genes (26): Brara.A01944, Brara.B00031, Brara.B03331, Brara.C00317, Brara.D00914, Brara.E00582, Brara.G00003, Brara.G00637, Brara.G01192, Brara.J02932, Brara.C02206, Brara.D02493, Brara.E00193, Brara.J02349, Brara.A02146, Brara.B02474, Brara.B03703, Brara.C01167, Brara.D02170, Brara.G01193, Brara.G01633, Brara.I00767, Brara.I00863, Brara.I03384, Brara.J00938, Brara.K01574
